EMBL GEMs Desulfurobacterium atlanticum DSM 15668: Glycerophospholipid metabolism
Organism: Desulfurobacterium atlanticum DSM 15668
95 reactions and 11 genes.
The model file names no subsystems; reactions are grouped by the subsystem or pathway that their identifiers have in BiGG, VMH, KEGG or MetaCyc, so a group may be only a fragment of its pathway.

1. 2-acyl-glycerophospho-ethanolamine acyltransferase (n-C12:0)
   2-Acyl-sn-glycero-3-phosphoethanolamine (n-C12:0) + ATP + Dodecanoate (n-C12:0) → AMP + Phosphatidylethanolamine (didodecanoyl, n-C12:0) + Diphosphate  (cytosol)

2. 2-acyl-glycerophospho-ethanolamine acyltransferase (n-C14:0)
   2-Acyl-sn-glycero-3-phosphoethanolamine (n-C14:0) + ATP + Tetradecanoate (n-C14:0) → AMP + Phosphatidylethanolamine (ditetradecanoyl, n-C14:0) + Diphosphate  (cytosol)

3. 2-acyl-glycerophospho-ethanolamine acyltransferase (n-C16:0), EC 2.3.1.40
   2-Acyl-sn-glycero-3-phosphoethanolamine (n-C16:0) + ATP + Hexadecanoate (n-C16:0) → AMP + Phosphatidylethanolamine (dihexadecanoyl, n-C16:0) + Diphosphate  (cytosol)

4. 2-acyl-glycerophospho-ethanolamine acyltransferase (n-C16:1)
   2-Acyl-sn-glycero-3-phosphoethanolamine (n-C16:1) + ATP + Hexadecenoate (n-C16:1) → AMP + Phosphatidylethanolamine (dihexadec-9enoyl, n-C16:1) + Diphosphate  (cytosol)

5. 2-acyl-glycerophospho-ethanolamine acyltransferase (n-C18:0), EC 2.3.1.40
   2-Acyl-sn-glycero-3-phosphoethanolamine (n-C18:0) + ATP + Octadecanoate (n-C18:0) → AMP + Phosphatidylethanolamine (dioctadecanoyl, n-C18:0) + Diphosphate  (cytosol)

6. 2-acyl-glycerophospho-ethanolamine acyltransferase (n-C18:1)
   2-Acyl-sn-glycero-3-phosphoethanolamine (n-C18:1) + ATP + Octadecenoate (n-C18:1) → AMP + Phosphatidylethanolamine (dioctadec-11-enoyl, n-C18:1) + Diphosphate  (cytosol)

7. Acyl-(acyl carrier protein):phosphate acyltransferase (C12:0)
   Dodecanoyl-ACP (n-C12:0ACP) + H+ + Phosphate → Acyl carrier protein + Dodecanoly-phosphate (n-C12:0)  (cytosol)
   Genes: WP_089322579.1

8. Acyl-phosphate:glycerol-3-phosphate acyltransferase (C12:0)
   Dodecanoly-phosphate (n-C12:0) + Glycerol 3-phosphate → 1-dodecanoyl-sn-glycerol 3-phosphate + H+ + Phosphate  (cytosol)
   Genes: WP_089322941.1

9. 1-tetradecanoyl-sn-glycerol 3-phosphate O-acyltransferase (n-C12:0), EC 2.3.1.51
   1-dodecanoyl-sn-glycerol 3-phosphate + Dodecanoyl-ACP (n-C12:0ACP) → Acyl carrier protein + 1,2-didodecanoyl-sn-glycerol 3-phosphate  (cytosol)

10. CDP-diacylglycerol synthetase (n-C12:0), EC 2.7.7.41
   CTP + H+ + 1,2-didodecanoyl-sn-glycerol 3-phosphate → CDP-1,2-didodecanoylglycerol + Diphosphate  (cytosol)
   Genes: WP_089322571.1 or WP_089323429.1

11. Phosphatidylglycerol synthase (n-C12:0), EC 2.7.8.5
   CDP-1,2-didodecanoylglycerol + Glycerol 3-phosphate → CMP + H+ + Phosphatidylglycerophosphate (didodecanoyl, n-C12:0)  (cytosol)
   Genes: WP_089322208.1 or WP_089322942.1

12. Phosphatidylglycerol phosphate phosphatase (n-C14:0), EC 3.1.3.27
   H2O + Phosphatidylglycerophosphate (didodecanoyl, n-C12:0) → Phosphatidylglycerol (didodecanoyl, n-C12:0) + Phosphate  (cytosol)
   Genes: WP_089323073.1

13. Acyl-(acyl carrier protein):phosphate acyltransferase (C14:0)
   H+ + Myristoyl-ACP (n-C14:0ACP) + Phosphate → Acyl carrier protein + Tetradecanoyl-phosphate (n-C14:0)  (cytosol)
   Genes: WP_089322579.1

14. Acyl-phosphate:glycerol-3-phosphate acyltransferase (C14:0)
   Glycerol 3-phosphate + Tetradecanoyl-phosphate (n-C14:0) → 1-tetradecanoyl-sn-glycerol 3-phosphate + H+ + Phosphate  (cytosol)
   Genes: WP_089322941.1

15. 1-tetradecanoyl-sn-glycerol 3-phosphate O-acyltransferase (n-C14:0), EC 2.3.1.51
   1-tetradecanoyl-sn-glycerol 3-phosphate + Myristoyl-ACP (n-C14:0ACP) → Acyl carrier protein + 1,2-ditetradecanoyl-sn-glycerol 3-phosphate  (cytosol)

16. CDP-diacylglycerol synthetase (n-C14:0), EC 2.7.7.41
   CTP + H+ + 1,2-ditetradecanoyl-sn-glycerol 3-phosphate → CDP-1,2-ditetradecanoylglycerol + Diphosphate  (cytosol)
   Genes: WP_089322571.1 or WP_089323429.1

17. Phosphatidylglycerol synthase (n-C14:0)
   CDP-1,2-ditetradecanoylglycerol + Glycerol 3-phosphate → CMP + H+ + Phosphatidylglycerophosphate (ditetradecanoyl, n-C14:0)  (cytosol)
   Genes: WP_089322208.1 or WP_089322942.1

18. Phosphatidylglycerol phosphate phosphatase (n-C14:0)
   H2O + Phosphatidylglycerophosphate (ditetradecanoyl, n-C14:0) → Phosphatidylglycerol (ditetradecanoyl, n-C14:0) + Phosphate  (cytosol)
   Genes: WP_089323073.1

19. Acyl-(acyl carrier protein):phosphate acyltransferase (C14:1)
   H+ + Phosphate + Cis-tetradec-7-enoyl-[acyl-carrier protein] (n-C14:1) → Acyl carrier protein + Tetradecanoyl-phosphate (n-C14:1)  (cytosol)
   Genes: WP_089322579.1

20. Acyl-phosphate:glycerol-3-phosphate acyltransferase (C14:1)
   Glycerol 3-phosphate + Tetradecanoyl-phosphate (n-C14:1) → 1-tetradec-7-enoyl-sn-glycerol 3-phosphate + H+ + Phosphate  (cytosol)
   Genes: WP_089322941.1

21. 1-tetradec-7-enoyl-sn-glycerol 3-phosphate O-acyltransferase (n-C14:1), EC 2.3.1.51
   1-tetradec-7-enoyl-sn-glycerol 3-phosphate + Cis-tetradec-7-enoyl-[acyl-carrier protein] (n-C14:1) → Acyl carrier protein + 1,2-ditetradec-7-enoyl-sn-glycerol 3-phosphate  (cytosol)

22. CDP-diacylglycerol synthetase (n-C14:1), EC 2.7.7.41
   CTP + H+ + 1,2-ditetradec-7-enoyl-sn-glycerol 3-phosphate → CDP-1,2-ditetradec-7-enoylglycerol + Diphosphate  (cytosol)
   Genes: WP_089322571.1

23. Phosphatidylglycerol synthase (n-C14:1)
   CDP-1,2-ditetradec-7-enoylglycerol + Glycerol 3-phosphate → CMP + H+ + Phosphatidylglycerophosphate (ditetradec-7-enoyl, n-C14:1)  (cytosol)
   Genes: WP_089322208.1 or WP_089322942.1

24. Phosphatidylglycerol phosphate phosphatase (n-C14:1)
   H2O + Phosphatidylglycerophosphate (ditetradec-7-enoyl, n-C14:1) → Phosphatidylglycerol (ditetradec-7-enoyl, n-C14:1) + Phosphate  (cytosol)
   Genes: WP_089323073.1

25. Acyl-(acyl carrier protein):phosphate acyltransferase (C16:0)
   H+ + Palmitoyl-ACP (n-C16:0ACP) + Phosphate → Acyl carrier protein + Hexadecanoyl-phosphate (n-C16:0)  (cytosol)
   Genes: WP_089322579.1

26. Acyl-phosphate:glycerol-3-phosphate acyltransferase (C16:0)
   Glycerol 3-phosphate + Hexadecanoyl-phosphate (n-C16:0) → 1-hexadecanoyl-sn-glycerol 3-phosphate + H+ + Phosphate  (cytosol)
   Genes: WP_089322941.1

27. 1-hexadecanoyl-sn-glycerol 3-phosphate O-acyltransferase (n-C16:0), EC 2.3.1.51
   1-hexadecanoyl-sn-glycerol 3-phosphate + Palmitoyl-ACP (n-C16:0ACP) → Acyl carrier protein + 1,2-dihexadecanoyl-sn-glycerol 3-phosphate  (cytosol)
   Genes: WP_089323750.1

28. CDP-diacylglycerol synthetase (n-C16:0), EC 2.7.7.41
   CTP + H+ + 1,2-dihexadecanoyl-sn-glycerol 3-phosphate → CDP-1,2-dihexadecanoylglycerol + Diphosphate  (cytosol)
   Genes: WP_089322571.1 or WP_089323429.1

29. Phosphatidylglycerol synthase (n-C16:0), EC 2.7.8.5
   CDP-1,2-dihexadecanoylglycerol + Glycerol 3-phosphate → CMP + H+ + Phosphatidylglycerophosphate (dihexadecanoyl, n-C16:0)  (cytosol)
   Genes: WP_089322208.1 or WP_089322942.1

30. Phosphatidylglycerol phosphate phosphatase (n-C16:0), EC 3.1.3.27
   H2O + Phosphatidylglycerophosphate (dihexadecanoyl, n-C16:0) → Phosphatidylglycerol (dihexadecanoyl, n-C16:0) + Phosphate  (cytosol)
   Genes: WP_089323073.1

31. Acyl-(acyl carrier protein):phosphate acyltransferase (C16:1)
   H+ + Cis-hexadec-9-enoyl-[acyl-carrier protein] (n-C16:1) + Phosphate → Acyl carrier protein + Hexadecanoyl-phosphate (n-C16:1)  (cytosol)
   Genes: WP_089322579.1

32. Acyl-phosphate:glycerol-3-phosphate acyltransferase (C16:1)
   Glycerol 3-phosphate + Hexadecanoyl-phosphate (n-C16:1) → 1-hexadec-9-enoyl-sn-glycerol 3-phosphate + H+ + Phosphate  (cytosol)
   Genes: WP_089322941.1

33. 1-hexadec-7-enoyl-sn-glycerol 3-phosphate O-acyltransferase (n-C16:1), EC 2.3.1.51
   1-hexadec-9-enoyl-sn-glycerol 3-phosphate + Cis-hexadec-9-enoyl-[acyl-carrier protein] (n-C16:1) → Acyl carrier protein + 1,2-dihexadec-9-enoyl-sn-glycerol 3-phosphate  (cytosol)
   Genes: WP_089323750.1

34. CDP-diacylglycerol synthetase (n-C16:1), EC 2.7.7.41
   CTP + H+ + 1,2-dihexadec-9-enoyl-sn-glycerol 3-phosphate → CDP-1,2-dihexadec-9-enoylglycerol + Diphosphate  (cytosol)
   Genes: WP_089322571.1 or WP_089323429.1

35. Phosphatidylglycerol synthase (n-C16:1), EC 2.7.8.5
   CDP-1,2-dihexadec-9-enoylglycerol + Glycerol 3-phosphate → CMP + H+ + Phosphatidylglycerophosphate (dihexadec-9-enoyl, n-C16:1)  (cytosol)
   Genes: WP_089322208.1 or WP_089322942.1

36. Phosphatidylglycerol phosphate phosphatase (n-C16:1), EC 3.1.3.27
   H2O + Phosphatidylglycerophosphate (dihexadec-9-enoyl, n-C16:1) → Phosphatidylglycerol (dihexadec-9-enoyl, n-C16:1) + Phosphate  (cytosol)
   Genes: WP_089323073.1

37. Acyl-(acyl carrier protein):phosphate acyltransferase (C18:0)
   H+ + Octadecanoyl-ACP (n-C18:0ACP) + Phosphate → Acyl carrier protein + Octadecanoyl-phosphate (n-C18:0)  (cytosol)
   Genes: WP_089322579.1

38. Acyl-phosphate:glycerol-3-phosphate acyltransferase (C18:0)
   Glycerol 3-phosphate + Octadecanoyl-phosphate (n-C18:0) → 1-octadecanoyl-sn-glycerol 3-phosphate + H+ + Phosphate  (cytosol)
   Genes: WP_089322941.1

39. 1-octadecanoyl-sn-glycerol 3-phosphate O-acyltransferase (n-C18:0), EC 2.3.1.51
   1-octadecanoyl-sn-glycerol 3-phosphate + Octadecanoyl-ACP (n-C18:0ACP) → Acyl carrier protein + 1,2-dioctadecanoyl-sn-glycerol 3-phosphate  (cytosol)
   Genes: WP_089323750.1

40. CDP-diacylglycerol synthetase (n-C18:0), EC 2.7.7.41
   CTP + H+ + 1,2-dioctadecanoyl-sn-glycerol 3-phosphate → CDP-1,2-dioctadecanoylglycerol + Diphosphate  (cytosol)
   Genes: WP_089322571.1 or WP_089323429.1

41. Phosphatidylglycerol synthase (n-C18:0), EC 2.7.8.5
   CDP-1,2-dioctadecanoylglycerol + Glycerol 3-phosphate → CMP + H+ + Phosphatidylglycerophosphate (dioctadecanoyl, n-C18:0)  (cytosol)
   Genes: WP_089322208.1 or WP_089322942.1

42. Phosphatidylglycerol phosphate phosphatase (n-C18:0), EC 3.1.3.27
   H2O + Phosphatidylglycerophosphate (dioctadecanoyl, n-C18:0) → Phosphatidylglycerol (dioctadecanoyl, n-C18:0) + Phosphate  (cytosol)
   Genes: WP_089323073.1

43. Acyl-(acyl carrier protein):phosphate acyltransferase (C18:1)
   H+ + Cis-octadec-11-enoyl-[acyl-carrier protein] (n-C18:1) + Phosphate → Acyl carrier protein + Octadecanoyl-phosphate (n-C18:1)  (cytosol)
   Genes: WP_089322579.1

44. Acyl-phosphate:glycerol-3-phosphate acyltransferase (C18:1)
   Glycerol 3-phosphate + Octadecanoyl-phosphate (n-C18:1) → 1-octadec-11-enoyl-sn-glycerol 3-phosphate + H+ + Phosphate  (cytosol)
   Genes: WP_089322941.1

45. 1-octadec-7-enoyl-sn-glycerol 3-phosphate O-acyltransferase (n-C18:1), EC 2.3.1.51
   1-octadec-11-enoyl-sn-glycerol 3-phosphate + Cis-octadec-11-enoyl-[acyl-carrier protein] (n-C18:1) → Acyl carrier protein + 1,2-dioctadec-11-enoyl-sn-glycerol 3-phosphate  (cytosol)
   Genes: WP_089323750.1

46. CDP-diacylglycerol synthetase (n-C18:1), EC 2.7.7.41
   CTP + H+ + 1,2-dioctadec-11-enoyl-sn-glycerol 3-phosphate → CDP-1,2-dioctadec-11-enoylglycerol + Diphosphate  (cytosol)
   Genes: WP_089322571.1 or WP_089323429.1

47. Phosphatidylglycerol synthase (n-C18:1), EC 2.7.8.5
   CDP-1,2-dioctadec-11-enoylglycerol + Glycerol 3-phosphate → CMP + H+ + Phosphatidylglycerophosphate (dioctadec-11-enoyl, n-C18:1)  (cytosol)
   Genes: WP_089322208.1 or WP_089322942.1

48. Phosphatidylglycerol phosphate phosphatase (n-C18:1), EC 3.1.3.27
   H2O + Phosphatidylglycerophosphate (dioctadec-11-enoyl, n-C18:1) → Phosphatidylglycerol (dioctadec-11-enoyl, n-C18:1) + Phosphate  (cytosol)
   Genes: WP_089323073.1

49. Diacylglycerol kinase (n-C14:0)
   1,2-Diacyl-sn-glycerol (ditetradecanoyl, n-C14:0) + ATP → ADP + H+ + 1,2-ditetradecanoyl-sn-glycerol 3-phosphate  (cytosol)

50. Diacylglycerol kinase (n-C16:0), EC 2.7.1.107
   1,2-Diacyl-sn-glycerol (dihexadecanoyl, n-C16:0) + ATP → ADP + H+ + 1,2-dihexadecanoyl-sn-glycerol 3-phosphate  (cytosol)

51. Diacylglycerol kinase (n-C18:0)
   1,2-Diacyl-sn-glycerol (dioctadecanoyl, n-C18:0) + ATP → ADP + H+ + 1,2-dioctadecanoyl-sn-glycerol 3-phosphate  (cytosol)

52. Diacylglycerol kinase (n-C18:1)
   1,2-Diacyl-sn-glycerol (dioctadec-11-enoyl, n-C18:1) + ATP → ADP + H+ + 1,2-dioctadec-11-enoyl-sn-glycerol 3-phosphate  (cytosol)

53. Glycerophosphodiester phosphodiesterase (Glycerophosphoethanolamine), EC 3.1.4.46
   Sn-Glycero-3-phosphoethanolamine + H2O → Ethanolamine + Glycerol 3-phosphate + H+  (cytosol)
   Genes: WP_089322590.1 or WP_089322625.1

54. Glycerol-3-phosphate dehydrogenase (NAD), EC 1.1.1.94
   Glycerol 3-phosphate + Nicotinamide adenine dinucleotide ⇌ Dihydroxyacetone phosphate + H+ + Nicotinamide adenine dinucleotide - reduced  (cytosol)
   Genes: WP_089322150.1

55. Glycerol-3-phosphate dehydrogenase (NADP), EC 1.1.1.94
   Dihydroxyacetone phosphate + H+ + Nicotinamide adenine dinucleotide phosphate - reduced → Glycerol 3-phosphate + Nicotinamide adenine dinucleotide phosphate  (cytosol)
   Genes: WP_089322150.1

56. Lysophospholipase L2 (2-acylglycerophosphoglycerol, n-C14:1)
   2-Acyl-sn-glycero-3-phosphoglycerol (n-C14:1) + H2O → Glycerophosphoglycerol + H+ + Tetradecenoate (n-C14:1)  (cytosol)

57. Glycerophosphodiester phosphodiesterase (Glycerophosphoglycerol), EC 3.1.4.46
   Glycerophosphoglycerol + H2O → Glycerol + Glycerol 3-phosphate + H+  (cytosol)
   Genes: WP_089322625.1

58. Phosphatidylglycerol phosphate phosphatase (periplasm, n-C14:0), EC 3.1.3.27
   H2O + Phosphatidylglycerophosphate (didodecanoyl, n-C12:0) → Phosphatidylglycerol (didodecanoyl, n-C12:0) + Phosphate  (periplasm)
   Genes: WP_089323073.1

59. Phospholipase A2 (phosphatidylglycerol, n-C12:0) (periplasm)
   H2O + Phosphatidylglycerol (didodecanoyl, n-C12:0) → 1-Acyl-sn-glycero-3-phosphoglycerol (n-C12:0) + Dodecanoate (n-C12:0) + H+  (periplasm)

60. Lysophospholipase L1 (2-acylglycerophosphoglycerol, n-C12:0) (periplasm)
   1-Acyl-sn-glycero-3-phosphoglycerol (n-C12:0) + H2O → Dodecanoate (n-C12:0) + Glycerophosphoglycerol + H+  (periplasm)

61. Phosphatidylglycerol phosphate phosphatase (periplasm, n-C14:0)
   H2O + Phosphatidylglycerophosphate (ditetradecanoyl, n-C14:0) → Phosphatidylglycerol (ditetradecanoyl, n-C14:0) + Phosphate  (periplasm)
   Genes: WP_089323073.1

62. Cardiolipin synthase (periplasmic, n-C14:0)
   2 Phosphatidylglycerol (ditetradecanoyl, n-C14:0) ⇌ Cardiolipin (tetratetradecanoyl, n-C14:0) + Glycerol  (periplasm)

63. Cardiolipin hydrolase (periplasm, n-C14:0)
   Cardiolipin (tetratetradecanoyl, n-C14:0) + H2O → H+ + 1,2-ditetradecanoyl-sn-glycerol 3-phosphate + Phosphatidylglycerol (ditetradecanoyl, n-C14:0)  (periplasm)

64. Phosphatidate phosphatase (periplasmic, n-C14:0)
   H2O + 1,2-ditetradecanoyl-sn-glycerol 3-phosphate → 1,2-Diacyl-sn-glycerol (ditetradecanoyl, n-C14:0) + Phosphate  (periplasm)

65. Phospholipase A2 (phosphatidylglycerol, n-C14:0) (periplasm)
   H2O + Phosphatidylglycerol (ditetradecanoyl, n-C14:0) → 1-Acyl-sn-glycero-3-phosphoglycerol (n-C14:0) + H+ + Tetradecanoate (n-C14:0)  (periplasm)

66. Lysophospholipase L1 (2-acylglycerophosphoglycerol, n-C14:0) (periplasm)
   1-Acyl-sn-glycero-3-phosphoglycerol (n-C14:0) + H2O → Glycerophosphoglycerol + H+ + Tetradecanoate (n-C14:0)  (periplasm)

67. Cardiolipin synthase (periplasmic, n-C16:0)
   2 Phosphatidylglycerol (dihexadecanoyl, n-C16:0) ⇌ Cardiolipin (tetrahexadecanoyl, n-C16:0) + Glycerol  (periplasm)

68. Cardiolipin hydrolase (periplasm, n-C16:0)
   Cardiolipin (tetrahexadecanoyl, n-C16:0) + H2O → H+ + 1,2-dihexadecanoyl-sn-glycerol 3-phosphate + Phosphatidylglycerol (dihexadecanoyl, n-C16:0)  (periplasm)

69. Phosphatidate phosphatase (periplasmic, n-C16:0), EC 3.1.3.4
   H2O + 1,2-dihexadecanoyl-sn-glycerol 3-phosphate → 1,2-Diacyl-sn-glycerol (dihexadecanoyl, n-C16:0) + Phosphate  (periplasm)

70. Phospholipase A2 (phosphatidylglycerol, n-C16:0) (periplasm)
   H2O + Phosphatidylglycerol (dihexadecanoyl, n-C16:0) → 1-Acyl-sn-glycero-3-phosphoglycerol (n-C16:0) + H+ + Hexadecanoate (n-C16:0)  (periplasm)

71. Lysophospholipase L1 (2-acylglycerophosphoglycerol, n-C16:0) (periplasm)
   1-Acyl-sn-glycero-3-phosphoglycerol (n-C16:0) + H2O → Glycerophosphoglycerol + H+ + Hexadecanoate (n-C16:0)  (periplasm)

72. Cardiolipin synthase (periplasmic, n-C18:0)
   2 Phosphatidylglycerol (dioctadecanoyl, n-C18:0) ⇌ Cardiolipin (tetraoctadecanoyl, n-C18:0) + Glycerol  (periplasm)

73. Cardiolipin hydrolase (periplasm, n-C18:0)
   Cardiolipin (tetraoctadecanoyl, n-C18:0) + H2O → H+ + 1,2-dioctadecanoyl-sn-glycerol 3-phosphate + Phosphatidylglycerol (dioctadecanoyl, n-C18:0)  (periplasm)

74. Phosphatidate phosphatase (periplasmic, n-C18:0)
   H2O + 1,2-dioctadecanoyl-sn-glycerol 3-phosphate → 1,2-Diacyl-sn-glycerol (dioctadecanoyl, n-C18:0) + Phosphate  (periplasm)

75. Phospholipase A2 (phosphatidylglycerol, n-C18:0) (periplasm)
   H2O + Phosphatidylglycerol (dioctadecanoyl, n-C18:0) → 1-Acyl-sn-glycero-3-phosphoglycerol (n-C18:0) + H+ + Octadecanoate (n-C18:0)  (periplasm)

76. Lysophospholipase L1 (2-acylglycerophosphoglycerol, n-C18:0) (periplasm)
   1-Acyl-sn-glycero-3-phosphoglycerol (n-C18:0) + H2O → Glycerophosphoglycerol + H+ + Octadecanoate (n-C18:0)  (periplasm)

77. Cardiolipin synthase (periplasmic, n-C18:1)
   2 Phosphatidylglycerol (dioctadec-11-enoyl, n-C18:1) ⇌ Cardiolipin (tetraoctadec-11-enoyl, n-C18:1) + Glycerol  (periplasm)

78. Cardiolipin hydrolase (periplasm, n-C18:1)
   Cardiolipin (tetraoctadec-11-enoyl, n-C18:1) + H2O → H+ + 1,2-dioctadec-11-enoyl-sn-glycerol 3-phosphate + Phosphatidylglycerol (dioctadec-11-enoyl, n-C18:1)  (periplasm)

79. Phosphatidate phosphatase (periplasmic, n-C18:1)
   H2O + 1,2-dioctadec-11-enoyl-sn-glycerol 3-phosphate → 1,2-Diacyl-sn-glycerol (dioctadec-11-enoyl, n-C18:1) + Phosphate  (periplasm)

80. Phospholipase A2 (phosphatidylglycerol, n-C18:1) (periplasm)
   H2O + Phosphatidylglycerol (dioctadec-11-enoyl, n-C18:1) → 1-Acyl-sn-glycero-3-phosphoglycerol (n-C18:1) + H+ + Octadecenoate (n-C18:1)  (periplasm)

81. Lysophospholipase L1 (2-acylglycerophosphoglycerol, n-C18:1) (periplasm)
   1-Acyl-sn-glycero-3-phosphoglycerol (n-C18:1) + H2O → Glycerophosphoglycerol + H+ + Octadecenoate (n-C18:1)  (periplasm)

82. Phosphatidylglycerol phosphate phosphatase (periplasm, n-C14:1)
   H2O + Phosphatidylglycerophosphate (ditetradec-7-enoyl, n-C14:1) → Phosphatidylglycerol (ditetradec-7-enoyl, n-C14:1) + Phosphate  (periplasm)
   Genes: WP_089323073.1

83. Phospholipase A1 (phosphatidylglycerol, n-C14:1) (periplasm)
   H2O + Phosphatidylglycerol (ditetradec-7-enoyl, n-C14:1) → 2-Acyl-sn-glycero-3-phosphoglycerol (n-C14:1) + H+ + Tetradecenoate (n-C14:1)  (periplasm)

84. Phosphatidylglycerol phosphate phosphatase (periplasm, n-C16:0), EC 3.1.3.27
   H2O + Phosphatidylglycerophosphate (dihexadecanoyl, n-C16:0) → Phosphatidylglycerol (dihexadecanoyl, n-C16:0) + Phosphate  (periplasm)
   Genes: WP_089323073.1

85. Phosphatidylglycerol phosphate phosphatase (periplasm, n-C16:1), EC 3.1.3.27
   H2O + Phosphatidylglycerophosphate (dihexadec-9-enoyl, n-C16:1) → Phosphatidylglycerol (dihexadec-9-enoyl, n-C16:1) + Phosphate  (periplasm)
   Genes: WP_089323073.1

86. Phospholipase A2 (phosphatidylglycerol, n-C16:1) (periplasm)
   H2O + Phosphatidylglycerol (dihexadec-9-enoyl, n-C16:1) → 1-Acyl-sn-glycero-3-phosphoglycerol (n-C16:1) + H+ + Hexadecenoate (n-C16:1)  (periplasm)

87. Lysophospholipase L1 (2-acylglycerophosphoglycerol, n-C16:1) (periplasm)
   1-Acyl-sn-glycero-3-phosphoglycerol (n-C16:1) + H2O → Glycerophosphoglycerol + H+ + Hexadecenoate (n-C16:1)  (periplasm)

88. Phosphatidylglycerol phosphate phosphatase (periplasm, n-C18:0), EC 3.1.3.27
   H2O + Phosphatidylglycerophosphate (dioctadecanoyl, n-C18:0) → Phosphatidylglycerol (dioctadecanoyl, n-C18:0) + Phosphate  (periplasm)
   Genes: WP_089323073.1

89. Phosphatidylglycerol phosphate phosphatase (periplasm, n-C18:1), EC 3.1.3.27
   H2O + Phosphatidylglycerophosphate (dioctadec-11-enoyl, n-C18:1) → Phosphatidylglycerol (dioctadec-11-enoyl, n-C18:1) + Phosphate  (periplasm)
   Genes: WP_089323073.1

90. Phospholipase A1 (phosphatidylethanolamine, n-C12:0) (periplasm)
   H2O + Phosphatidylethanolamine (didodecanoyl, n-C12:0) → 2-Acyl-sn-glycero-3-phosphoethanolamine (n-C12:0) + Dodecanoate (n-C12:0) + H+  (periplasm)

91. Phospholipase A1 (phosphatidylethanolamine, n-C14:0) (periplasm)
   H2O + Phosphatidylethanolamine (ditetradecanoyl, n-C14:0) → 2-Acyl-sn-glycero-3-phosphoethanolamine (n-C14:0) + H+ + Tetradecanoate (n-C14:0)  (periplasm)

92. Phospholipase A1 (phosphatidylethanolamine, n-C16:0) (periplasm), EC 3.1.1.32
   H2O + Phosphatidylethanolamine (dihexadecanoyl, n-C16:0) → 2-Acyl-sn-glycero-3-phosphoethanolamine (n-C16:0) + H+ + Hexadecanoate (n-C16:0)  (periplasm)

93. Phospholipase A1 (phosphatidylethanolamine, n-C16:1) (periplasm)
   H2O + Phosphatidylethanolamine (dihexadec-9enoyl, n-C16:1) → 2-Acyl-sn-glycero-3-phosphoethanolamine (n-C16:1) + H+ + Hexadecenoate (n-C16:1)  (periplasm)

94. Phospholipase A1 (phosphatidylethanolamine, n-C18:0) (periplasm), EC 3.1.1.32
   H2O + Phosphatidylethanolamine (dioctadecanoyl, n-C18:0) → 2-Acyl-sn-glycero-3-phosphoethanolamine (n-C18:0) + H+ + Octadecanoate (n-C18:0)  (periplasm)

95. Phospholipase A1 (phosphatidylethanolamine, n-C18:1) (periplasm)
   H2O + Phosphatidylethanolamine (dioctadec-11-enoyl, n-C18:1) → 2-Acyl-sn-glycero-3-phosphoethanolamine (n-C18:1) + H+ + Octadecenoate (n-C18:1)  (periplasm)